Valine, leucine and isoleucine degradation - Bifidobacterium thermophilum
KEGG pathway btp00280
Organism: Bifidobacterium thermophilum (Prokaryotes > Bacteria > Actinomycetota > Bifidobacterium)
The steps and any description are KEGG's general ones. This genome's genes are matched to them by orthology.
Class: Metabolism > Amino acid metabolism

Reactions
  L-Leucine <=> 4-Methyl-2-oxopentanoate. L-Leucine + 2-Oxoglutarate <=> 4-Methyl-2-oxopentanoate + L-Glutamate (R01090, EC 2.6.1.42). Catalysed by branched-chain amino acid aminotransferase: D805_0990.
  Enzyme N6-(dihydrolipoyl)lysine => Enzyme N6-(lipoyl)lysine. Enzyme N6-(dihydrolipoyl)lysine + NAD+ <=> Enzyme N6-(lipoyl)lysine + NADH + H+ (R07618, EC 1.8.1.4). Catalysed by dihydrolipoyl dehydrogenase: D805_1779.
  Propanoyl-CoA => (S)-Methylmalonyl-CoA. ATP + Propanoyl-CoA + HCO3- <=> ADP + Orthophosphate + (S)-Methylmalonyl-CoA (R01859, EC 6.4.1.3). Catalysed by propionyl-CoA carboxylase beta subunit: D805_1519; acetyl-CoA/propionyl-CoA/long-chain acyl-CoA carboxylase, biotin carboxylase, biotin carboxyl carrier protein: D805_1223, D805_1520.
  L-Valine <=> 3-Methyl-2-oxobutanoic acid. L-Valine + 2-Oxoglutarate <=> 3-Methyl-2-oxobutanoic acid + L-Glutamate (R01214, EC 2.6.1.42). Catalysed by branched-chain amino acid aminotransferase: D805_0990.
  L-Isoleucine <=> (S)-3-Methyl-2-oxopentanoic acid. L-Isoleucine + 2-Oxoglutarate <=> (S)-3-Methyl-2-oxopentanoic acid + L-Glutamate (R02199, EC 2.6.1.42). Catalysed by branched-chain amino acid aminotransferase: D805_0990.
  L-3-Aminoisobutanoate <=> (S)-Methylmalonate semialdehyde. L-3-Aminoisobutanoate + 2-Oxoglutarate <=> (S)-Methylmalonate semialdehyde + L-Glutamate (R04188, EC 2.6.1.22). Catalysed by 4-aminobutyrate aminotransferase / (S)-3-amino-2-methylpropionate transaminase / 5-aminovalerate transaminase: D805_0474.
